MapMan bin: Carbohydrate metabolism > nucleotide sugar biosynthesis
Species: Acer truncatum
Database: MapMan bin assignment (PLAZA 5.0)
Identifier: 3.13
Parent bin: Carbohydrate metabolism
Child terms with annotated genes: Carbohydrate metabolism > nucleotide sugar biosynthesis > GDP-D-mannose biosynthesis (6); Carbohydrate metabolism > nucleotide sugar biosynthesis > GDP-L-fucose biosynthesis (3); Carbohydrate metabolism > nucleotide sugar biosynthesis > UDP-D-glucuronic acid biosynthesis (7); Carbohydrate metabolism > nucleotide sugar biosynthesis > UDP-D-galacturonic acid biosynthesis (5); Carbohydrate metabolism > nucleotide sugar biosynthesis > UDP-D-xylose biosynthesis (6); Carbohydrate metabolism > nucleotide sugar biosynthesis > nucleotide rhamnose biosynthesis (5); Carbohydrate metabolism > nucleotide sugar biosynthesis > UDP-L-arabinose biosynthesis (6); Carbohydrate metabolism > nucleotide sugar biosynthesis > UDP-D-glucose 4-epimerase (2); Carbohydrate metabolism > nucleotide sugar biosynthesis > UDP-N-acetylglucosamine biosynthesis (8)

Carbohydrate metabolism > nucleotide sugar biosynthesis > GDP-D-mannose biosynthesis (6):
- Atru.chr3.3798
- Atru.chr12.320
- Atru.chr9.2398
- Atru.chr12.353
- Atru.chr8.2055
- Atru.chr8.2047

Carbohydrate metabolism > nucleotide sugar biosynthesis > GDP-L-fucose biosynthesis (3):
- Atru.chr5.713
- Atru.chr3.783
- Atru.chr7.401

Carbohydrate metabolism > nucleotide sugar biosynthesis > UDP-D-glucuronic acid biosynthesis (7):
- Atru.chr1.3569
- Atru.chr13.1591
- Atru.chr6.2429
- Atru.chr6.2430
- Atru.chr7.1511
- Atru.chr8.413
- Atru.chr9.404

Carbohydrate metabolism > nucleotide sugar biosynthesis > UDP-D-galacturonic acid biosynthesis (5):
- Atru.chr1.660
- Atru.chr4.1580
- Atru.chr5.292
- Atru.chr7.448
- Atru.chr7.986

Carbohydrate metabolism > nucleotide sugar biosynthesis > UDP-D-xylose biosynthesis (6):
- Atru.chr12.495
- Atru.chr3.3405
- Atru.chr3.3841
- Atru.chr4.2876
- Atru.chr5.1148
- Atru.chr8.2489

Carbohydrate metabolism > nucleotide sugar biosynthesis > nucleotide rhamnose biosynthesis (5):
- Atru.chr6.1090
- Atru.chr2.1961
- Atru.chr9.1514
- Atru.chr7.2662
- Atru.chr6.1108

Carbohydrate metabolism > nucleotide sugar biosynthesis > UDP-L-arabinose biosynthesis (6):
Atru.BG.259.p, Atru.chr10.665, Atru.chr7.2686, Atru.chr8.562, Atru.chr8.954, Atru.chr9.491

Carbohydrate metabolism > nucleotide sugar biosynthesis > UDP-D-glucose 4-epimerase (2):
- Atru.chr9.1565
- Atru.chr9.1970

Carbohydrate metabolism > nucleotide sugar biosynthesis > UDP-N-acetylglucosamine biosynthesis (8):
Atru.chr12.1748, Atru.chr8.1538, Atru.ctg1436.5, Atru.BG.31.p, Atru.chr10.841, Atru.chr6.1775, Atru.chr6.2011, Atru.chr10.419
